Organism: Fonsecaea multimorphosa CBS 102226. Proteins placed by automatic annotation (unreviewed entries).

Sub-pathway: XMP from IMP
Step 1 of 1: IMP dehydrogenase (EC 1.1.1.205). Genes: Z520_11028 (A0A0D2JRV0)
  IMP + NAD(+) + H2O = XMP + NADH + H(+) [RHEA:11708]

Pathway: XMP biosynthesis via de novo pathway (purine metabolism) in Fonsecaea multimorphosa CBS 102226.
